IMP biosynthesis via salvage pathway in Longispora fulva

Class: Purine metabolism. Proteins placed by automatic annotation (unreviewed entries).

Sub-pathway: IMP from hypoxanthine
Step 1 of 1: hypoxanthine phosphoribosyltransferase (EC 2.4.2.8). Genes: IW245_005439 (A0A8J7KI10)
  IMP + diphosphate = hypoxanthine + 5-phospho-alpha-D-ribose 1-diphosphate [RHEA:17973]
  GMP + diphosphate = guanine + 5-phospho-alpha-D-ribose 1-diphosphate [RHEA:25424]
